Trehalose biosynthesis in Hymenobacter lapidarius

Class: Glycan biosynthesis. Proteins placed by automatic annotation (unreviewed entries).

Member: alpha,alpha-trehalose-phosphate synthase (UDP-forming) (EC 2.4.1.15). Genes: BEN47_18835 (A0A1G1STF7)
  D-glucose 6-phosphate + UDP-alpha-D-glucose = alpha,alpha-trehalose 6-phosphate + UDP + H(+) [RHEA:18889]
